1851429.3 (emmamglass/ProbioticsAndWomensHealth): Citrate cycle (TCA cycle)
Organism: Christensenella intestinihominis
8 reactions and 9 genes.
The model file names no subsystems; reactions are grouped by the subsystem or pathway that their identifiers have in BiGG, VMH, KEGG or MetaCyc, so a group may be only a fragment of its pathway.
Identifiers like dau:Daud_1249 are KEGG genes, often of other species, which seem to stand in for this genome's matching genes.

1. Complex_II, EC 1.3.5.1
   Succinate + Q ⇌ Fumarate + QH2  (cytosol)
   Genes: dau:Daud_1249 or vat:B7L28_08775

2. Fumarate Hydratase, EC 4.2.1.2
   L-Malate ⇌ H2O + Fumarate  (cytosol)
   Genes: cmiu:B1H56_01470

3. 2-oxoacid dehydrogenase family protein, EC 2.3.1.61
   Succinyl-CoA + Dihydrolipoamide-E ⇌ S-Succinyldihydrolipoamide-E + CoA  (cytosol)
   Genes: arf:AR1Y2_1810 or cmiu:B1H56_00495

4. Citrate Synthase, EC 2.3.3.1, 2.3.3.16, 2.3.3.3
   H2O + Acetyl-CoA + Oxaloacetate → CoA + H+ + Citrate  (cytosol)
   Genes: cmiu:B1H56_14155 or cmiu:B1H56_03610

5. Aconitate Hydratase, EC 4.2.1.3, 4.2.1.4
   Citrate ⇌ H2O + cis-Aconitate  (cytosol)
   Genes: cmiu:B1H56_00375

6. Aconitate Hydratase, Cytoplasmic, Putative / Citrate Hydro-Lyase/Aconitase, Putative, EC 4.2.1.3
   cis-Aconitate + H2O ⇌ Isocitrate  (cytosol)
   Genes: cmiu:B1H56_00375

7. Isocitrate:Nadp+ Oxidoreductase, EC 1.1.1.42
   Isocitrate + NADP ⇌ NADPH + H+ + Oxalosuccinate  (cytosol)
   Genes: cmiu:B1H56_05255

8. IDH (ambiguous), EC 1.1.1.42, 4.1.1.-
   Oxalosuccinate + H+ → CO2 + 2-Oxoglutarate  (cytosol)
   Genes: cmiu:B1H56_05255